# Glutathione metabolism - Talaromyces rugulosus
KEGG pathway trg00480
Organism: Talaromyces rugulosus (Eukaryotes > Fungi > Ascomycetes > Eurotiomycetes)
Projected from a reference pathway through KEGG orthologs, so not all of it need apply to this organism.
Class: Metabolism > Metabolism of other amino acids

## Glutathione biosynthesis, glutamate => glutathione (module M00118, complete in this genome)
(1) L-Glutamate => gamma-L-Glutamyl-L-cysteine. ATP + L-Glutamate + L-Cysteine <=> ADP + Orthophosphate + gamma-L-Glutamyl-L-cysteine (R00894, EC 6.3.2.2). Catalysed by glutamate---cysteine ligase catalytic subunit: TRUGW13939_04105; glutamate---cysteine ligase regulatory subunit: TRUGW13939_03927.
(2) gamma-L-Glutamyl-L-cysteine => Glutathione. ATP + gamma-L-Glutamyl-L-cysteine + Glycine <=> ADP + Orthophosphate + Glutathione (R00497, EC 6.3.2.3). Catalysed by glutathione synthase: TRUGW13939_05862, TRUGW13939_08041.

## Further reactions
  5-Oxoproline => L-Glutamate. ATP + 5-Oxoproline + 2 H2O <=> ADP + Orthophosphate + L-Glutamate (R00251, EC 3.5.2.9). Catalysed by 5-oxoprolinase (ATP-hydrolysing): TRUGW13939_01002, TRUGW13939_01783, TRUGW13939_06122, TRUGW13939_07362, TRUGW13939_07478.
  Glutathione => Cys-Gly + L-Glutamate. Glutathione + H2O <=> Cys-Gly + L-Glutamate (R00494, EC 3.4.19.13). Catalysed by gamma-glutamyltranspeptidase / glutathione hydrolase: TRUGW13939_01675, TRUGW13939_10763.
  Cys-Gly => Glycine + L-Cysteine. Cys-Gly + H2O <=> L-Cysteine + Glycine (R00899, EC 3.4.13.-). Catalysed by Cys-Gly metallodipeptidase DUG1: TRUGW13939_11582.
  Glutathione + L-Amino acid => (5-L-Glutamyl)-L-amino acid + Cys-Gly. Glutathione + L-Amino acid <=> Cys-Gly + (5-L-Glutamyl)-L-amino acid (R01262, EC 2.3.2.2). Catalysed by gamma-glutamyltranspeptidase / glutathione hydrolase: TRUGW13939_01675, TRUGW13939_10763.
  RX + Glutathione => R-S-Glutathione. RX + Glutathione <=> Halide + R-S-Glutathione (R03522, EC 2.5.1.18). Catalysed by glutathione S-transferase: TRUGW13939_01454, TRUGW13939_01672, TRUGW13939_02188, TRUGW13939_02534, TRUGW13939_02880, TRUGW13939_03853, TRUGW13939_04227, TRUGW13939_04325, TRUGW13939_04747, TRUGW13939_04822, TRUGW13939_05157, TRUGW13939_07716, TRUGW13939_08710, TRUGW13939_10392, TRUGW13939_11295, TRUGW13939_11444; glutathione S-transferase kappa 1: TRUGW13939_01155.
  R-S-Glutathione => R-S-Cysteinylglycine + L-Glutamate. R-S-Glutathione + H2O <=> R-S-Cysteinylglycine + L-Glutamate (R03916, EC 2.3.2.2). Catalysed by gamma-glutamyltranspeptidase / glutathione hydrolase: TRUGW13939_01675, TRUGW13939_10763.
  R-S-Cysteinylglycine => S-Substituted L-cysteine + Glycine. R-S-Cysteinylglycine + H2O <=> S-Substituted L-cysteine + Glycine (R04951, EC 3.4.13.-). Catalysed by Cys-Gly metallodipeptidase DUG1: TRUGW13939_11582.
  Glutathione <=> Cys-Gly + 5-Oxoproline (R11861, EC 4.3.2.7). Catalysed by glutathione-specific gamma-glutamylcyclotransferase: TRUGW13939_04522.
  Glutathione => Glutathione disulfide. 2 Glutathione + ROOH <=> Glutathione disulfide + H2O + ROH (R12578, EC 1.11.1.27). Catalysed by glutaredoxin/glutathione-dependent peroxiredoxin: TRUGW13939_00763.
  Tryparedoxin => Tryparedoxin disulfide. 2'-Deoxyribonucleoside diphosphate + Tryparedoxin disulfide + H2O <=> Ribonucleoside diphosphate + Tryparedoxin (R08363, EC 1.17.4.1). Catalysed by ribonucleoside-diphosphate reductase subunit M1: TRUGW13939_03481; ribonucleoside-diphosphate reductase subunit M2: TRUGW13939_06368.
  Trypanothione => Trypanothione disulfide. 2'-Deoxyribonucleoside diphosphate + Trypanothione disulfide + H2O <=> Ribonucleoside diphosphate + Trypanothione (R08364, EC 1.17.4.1). Catalysed by ribonucleoside-diphosphate reductase subunit M1: TRUGW13939_03481; ribonucleoside-diphosphate reductase subunit M2: TRUGW13939_06368.
  NADP+ => NADPH. Isocitrate + NADP+ <=> 2-Oxoglutarate + CO2 + NADPH + H+ (R00267, EC 1.1.1.42). Catalysed by isocitrate dehydrogenase: TRUGW13939_04422, TRUGW13939_04510.
  NADP+ => NADPH. 6-Phospho-D-gluconate + NADP+ <=> D-Ribulose 5-phosphate + CO2 + NADPH + H+ (R01528, EC 1.1.1.44). Catalysed by 6-phosphogluconate dehydrogenase: TRUGW13939_06452, TRUGW13939_06545.
  NADP+ => NADPH. beta-D-Glucose 6-phosphate + NADP+ <=> D-Glucono-1,5-lactone 6-phosphate + NADPH + H+ (R02736, EC 1.1.1.363, 1.1.1.49). Catalysed by glucose-6-phosphate 1-dehydrogenase: TRUGW13939_04541.
  L-Ornithine => Putrescine. L-Ornithine <=> Putrescine + CO2 (R00670, EC 4.1.1.17). Catalysed by ornithine decarboxylase: TRUGW13939_09897.
  Putrescine => Spermidine. S-Adenosylmethioninamine + Putrescine <=> 5'-Methylthioadenosine + Spermidine (R01920, EC 2.5.1.16). Catalysed by spermidine synthase: TRUGW13939_09392.
  Cadaverine => Aminopropylcadaverine. S-Adenosylmethioninamine + Cadaverine <=> 5'-Methylthioadenosine + Aminopropylcadaverine (R08359, EC 2.5.1.16). Catalysed by spermidine synthase: TRUGW13939_09392.

## Compounds on the reference map, across all species
NADPH; NADP+; Acetyl-CoA; L-Glutamate; Glycine; Glutathione; Ascorbate; L-Ornithine; L-Cysteine; Glutathione disulfide; Putrescine; L-Amino acid; Spermidine; gamma-L-Glutamyl-L-cysteine; Spermine; RX; Cys-Gly; Cadaverine; 5-Oxoproline; Trypanothione; R-S-Glutathione; Trypanothione disulfide; Bis-gamma-glutamylcystine; (5-L-Glutamyl)-L-amino acid; Dehydroascorbate; S-Substituted L-cysteine; S-Substituted N-acetyl-L-cysteine; R-S-Cysteinylglycine; Glutathionylspermidine; Glutathionylspermine; Bis(glutathionyl)spermine; Bis(glutathionyl)spermine disulfide; Aminopropylcadaverine; Glutathionylaminopropylcadaverine; Homotrypanothione; Homotrypanothione disulfide; Tryparedoxin; Tryparedoxin disulfide

## Modules complete in this genome
  Glutathione biosynthesis, glutamate => glutathione (M00118)

## Related pathways
  Arginine biosynthesis; Alanine, aspartate and glutamate metabolism; Cysteine and methionine metabolism; Taurine and hypotaurine metabolism; Cyanoamino acid metabolism
